Menaquinone biosynthesis in Flavobacterium suncheonense GH29-5 = DSM 17707

Class: Quinol/quinone metabolism. Proteins placed by automatic annotation (unreviewed entries).

Sub-pathway: menaquinol from 1,4-dihydroxy-2-naphthoate
Step 1 of 2: 1,4-dihydroxy-2-naphthoate polyprenyltransferase (EC 2.5.1.74). Genes: menA (Q764_10535, A0A0A2MC44)
  an all-trans-polyprenyl diphosphate + 1,4-dihydroxy-2-naphthoate + H(+) = a 2-demethylmenaquinol + CO2 + diphosphate [RHEA:26478]
Step 2 of 2: demethylmenaquinone methyltransferase (EC 2.1.1.163). Genes: menG (Q764_11890, A0A0A2MJ29)
  a 2-demethylmenaquinol + S-adenosyl-L-methionine = a menaquinol + S-adenosyl-L-homocysteine + H(+) [RHEA:42640]

Not placed at a step:
Member: 2-succinyl-5-enolpyruvyl-6-hydroxy-3-cyclohexene-1-carboxylic-acid synthase (EC 2.2.1.9). Genes: menD (Q764_10475, A0A0A2M9S1)
  isochorismate + 2-oxoglutarate + H(+) = 5-enolpyruvoyl-6-hydroxy-2-succinyl-cyclohex-3-ene-1-carboxylate + CO2 [RHEA:25593]
Member: 1,4-dihydroxy-2-naphthoyl-CoA synthase (EC 4.1.3.36). Genes: menB (Q764_10515, A0A0A2ML39)
  2-succinylbenzoyl-CoA + H(+) = 1,4-dihydroxy-2-naphthoyl-CoA + H2O [RHEA:26562]
